Organism: Fragaria vesca
Source: MapMan bin assignment (PLAZA 5.0)

Genes assigned to this bin (1):
- FvH4_1g24360

MapMan bin: Photosynthesis > photophosphorylation > photosystem I > PS-I complex > component PsaN
Identifier: 1.1.4.2.14
Parent bin: Photosynthesis > photophosphorylation > photosystem I > PS-I complex
